L-leucine biosynthesis in Cylindrospermopsis curvispora GIHE-G1

Class: Amino-acid biosynthesis. Proteins placed by automatic annotation (unreviewed entries).

Sub-pathway: L-leucine from 3-methyl-2-oxobutanoate
Step 1 of 4: 2-isopropylmalate synthase (EC 2.3.3.13). Genes: leuA (IAR63_07945, A0A7H0F4D5)
  3-methyl-2-oxobutanoate + acetyl-CoA + H2O = (2S)-2-isopropylmalate + CoA + H(+) [RHEA:21524]
Step 2 of 4: 3-isopropylmalate dehydratase (EC 4.2.1.33). Genes: leuC (IAR63_03295, A0A7H0F251)
  (2R,3S)-3-isopropylmalate = (2S)-2-isopropylmalate [RHEA:32287]
Step 3 of 4: 3-isopropylmalate dehydrogenase (EC 1.1.1.85). Genes: leuB (IAR63_00535, A0A7H0F0V4)
  (2R,3S)-3-isopropylmalate + NAD(+) = 4-methyl-2-oxopentanoate + CO2 + NADH [RHEA:32271]
